Purine nucleoside salvage in Thermohalobacter berrensis

Class: Purine metabolism. Proteins placed by automatic annotation (unreviewed entries).

Member: purine-nucleoside phosphorylase (EC 2.4.2.1). Genes: BET03_01595 (A0A419TAP0), BET03_01600 (A0A419TAP1)
  a purine 2'-deoxy-D-ribonucleoside + phosphate = a purine nucleobase + 2-deoxy-alpha-D-ribose 1-phosphate [RHEA:36431]
